Target: Nps
Organism: Rattus norvegicus (translated from human by orthology)
Evidence: text mining, prediction, high-throughput screens or automatic expansion of pathway diagrams; not curated as such by hand
Identifier: P0C0P7
Protein name: Neuropeptide S

Text-mined or predicted regulation:
- Transcription factors without a cited paper, each regulates transcription of Nps: A0A8I5ZMQ8, A6IHU9, Egr1, Tfap2c [PAZAR, DoRothEA confidence D]